Thiamine biosynthesis in Plautia stali symbiont

Genome GCA_000180175.2 (Gammaproteobacteria); 8 of 11 orthologous groups present.

- ThiC, 4-amino-2-methyl-5-hydroxymethylpyrimidine (HMP) synthase ThiC (COG0422; EC 4.1.99.17): E05_00900 (BAN94856.1, 640 aa)
- ThiD, Hydroxymethylpyrimidine/phosphomethylpyrimidine kinase (COG0351; EC 2.7.1.49;EC 2.7.4.7): E05_03280 (BAN95094.1, 266 aa)
- ThiS, Sulfur carrier protein ThiS (COG2104): E05_04700 (BAN95236.1, 65 aa)
- ThiE, Thiamine monophosphate synthase (COG0352; EC 2.5.1.3): E05_00910 (BAN94857.1, 216 aa)
- ThiI, Adenylyl- and sulfurtransferase ThiI (COG0301; EC 2.8.1.4): E05_49000 (BAN99666.1, 482 aa)
- ThiG, Thiazole synthase ThiGH, ThiG subunit (COG2022; EC 2.8.1.10): E05_04710 (BAN95237.1, 252 aa)
- ThiL, Thiamine monophosphate kinase (COG0611; EC 2.7.4.16): E05_38740 (BAN98640.1, 325 aa)
- ThiM, Hydroxyethylthiazole kinase (COG2145; EC 2.7.1.50): E05_03290 (BAN95095.1, 236 aa)
Not found in this genome: ThiH (COG1060), ThiN (COG1564), ThiR (COG1992)
